Coenzyme A biosynthesis in Dendrosporobacter quercicolus

Class: Cofactor biosynthesis. Proteins placed by automatic annotation (unreviewed entries).

Sub-pathway: CoA from (R)-pantothenate
Step 1 of 5: pantothenate kinase (EC 2.7.1.33). Genes: coaX (SAMN04488502_106133, A0A1G9V159)
  (R)-pantothenate + ATP = (R)-4'-phosphopantothenate + ADP + H(+) [RHEA:16373]
Step 3 of 5: phosphopantothenoylcysteine decarboxylase (EC 4.1.1.36); phosphopantothenate--cysteine ligase (CTP) (EC 6.3.2.5). Genes: coaBC (SAMN04488502_101564, A0A1G9M4F8)
  N-[(R)-4-phosphopantothenoyl]-L-cysteine + H(+) = (R)-4'-phosphopantetheine + CO2 [RHEA:16793]
  (R)-4'-phosphopantothenate + L-cysteine + CTP = N-[(R)-4-phosphopantothenoyl]-L-cysteine + CMP + diphosphate + H(+) [RHEA:19397]
Step 4 of 5: pantetheine-phosphate adenylyltransferase (EC 2.7.7.3). Genes: coaD (SAMN04488502_101258, A0A1G9L6W9)
  (R)-4'-phosphopantetheine + ATP + H(+) = 3'-dephospho-CoA + diphosphate [RHEA:19801]
Step 5 of 5: dephospho-CoA kinase (EC 2.7.1.24). Genes: coaE (SAMN04488502_11457, A0A1G9ZIV5)
  3'-dephospho-CoA + ATP = ADP + CoA + H(+) [RHEA:18245]
